# Carbapenem biosynthesis - Nocardiopsis akebiae
KEGG pathway nake00332
Organism: Nocardiopsis akebiae (Prokaryotes > Bacteria > Actinomycetota > Nocardiopsis)
Genes are placed on KEGG's reference pathway by orthology. The organism may not use every step.
Class: Metabolism > Biosynthesis of other secondary metabolites

[Reactions]
  L-Glutamate => L-Glutamyl 5-phosphate. ATP + L-Glutamate <=> ADP + L-Glutamyl 5-phosphate (R00239, EC 2.7.2.11). Catalysed by glutamate 5-kinase: KGD83_08195.
  L-Glutamyl 5-phosphate => L-Glutamate 5-semialdehyde. L-Glutamate 5-semialdehyde + Orthophosphate + NADP+ <=> L-Glutamyl 5-phosphate + NADPH + H+ (R03313, EC 1.2.1.41). Catalysed by glutamate-5-semialdehyde dehydrogenase: KGD83_08260.
  Pantetheine 4'-phosphate => Pantetheine. Pantetheine 4'-phosphate + H2O <=> Pantetheine + Orthophosphate (R10748, EC 3.1.3.110). Catalysed by 4'-phosphopantetheine phosphatase: KGD83_06575.
